Pathway: Inositol phosphate metabolism - Haemophilus aegyptius
KEGG pathway haeg00562
Organism: Haemophilus aegyptius (Prokaryotes > Bacteria > other Gammaproteobacteria > Haemophilus)
Derived from the reference map by orthology, which does not show that the pathway is active here.
Class: Metabolism > Carbohydrate metabolism

## Reactions
* 1D-myo-Inositol 3-phosphate => myo-Inositol. 1D-myo-Inositol 3-phosphate + H2O <=> myo-Inositol + Orthophosphate (R01187, EC 3.1.3.25). Catalysed by myo-inositol-1(or 4)-monophosphatase: suhB (NCTC8502_00058).
* Inositol 1-phosphate => myo-Inositol. Inositol 1-phosphate + H2O <=> myo-Inositol + Orthophosphate (R01185, EC 3.1.3.25). Catalysed by myo-inositol-1(or 4)-monophosphatase: suhB.
* Glycerone phosphate => D-Glyceraldehyde 3-phosphate. D-Glyceraldehyde 3-phosphate <=> Glycerone phosphate (R01015, EC 5.3.1.1). Catalysed by triosephosphate isomerase (TIM): tpiA (NCTC8502_00526).
* myo-Inositol 4-phosphate => myo-Inositol. myo-Inositol 4-phosphate + H2O <=> myo-Inositol + Orthophosphate (R01186, EC 3.1.3.25). Catalysed by myo-inositol-1(or 4)-monophosphatase: suhB.
